Organism: Erythrobacter neustonensis. Proteins placed by automatic annotation (unreviewed entries).

Sub-pathway: chorismate from D-erythrose 4-phosphate and phosphoenolpyruvate
Step 2 of 7: 3-dehydroquinate synthase (EC 4.2.3.4). Genes: aroB (A9D12_10960, A0A192D5L4)
  7-phospho-2-dehydro-3-deoxy-D-arabino-heptonate = 3-dehydroquinate + phosphate [RHEA:21968]
Step 3 of 7: 3-dehydroquinate dehydratase (EC 4.2.1.10). Genes: aroQ (A9D12_10330, A0A192D5H6)
  3-dehydroquinate = 3-dehydroshikimate + H2O [RHEA:21096]
Step 4 of 7: shikimate dehydrogenase (NADP(+)) (EC 1.1.1.25). Genes: aroE (A9D12_04540, A0A192D2K4)
  shikimate + NADP(+) = 3-dehydroshikimate + NADPH + H(+) [RHEA:17737]
Step 5 of 7: shikimate kinase (EC 2.7.1.71). Genes: aroK (A9D12_10965, A0A192D5T0)
  shikimate + ATP = 3-phosphoshikimate + ADP + H(+) [RHEA:13121]
Step 6 of 7: 3-phosphoshikimate 1-carboxyvinyltransferase (EC 2.5.1.19). Genes: aroA (A9D12_13325, A0A192D7M2)
  3-phosphoshikimate + phosphoenolpyruvate = 5-O-(1-carboxyvinyl)-3-phosphoshikimate + phosphate [RHEA:21256]
Step 7 of 7: chorismate synthase (EC 4.2.3.5). Genes: aroC (A9D12_06805, A0A192D3V9)
  5-O-(1-carboxyvinyl)-3-phosphoshikimate = chorismate + phosphate [RHEA:21020]

Pathway: chorismate biosynthesis (metabolic intermediate biosynthesis) in Erythrobacter neustonensis.
